L-phenylalanine biosynthesis in Penicillium brasilianum

Class: Amino-acid biosynthesis. Proteins placed by automatic annotation (unreviewed entries).

Sub-pathway: phenylpyruvate from prephenate
Step 1 of 1: prephenate dehydratase (EC 4.2.1.51). Genes: PMG11_01054 (A0A0F7TD95)
  prephenate + H(+) = 3-phenylpyruvate + CO2 + H2O [RHEA:21648]
